# glysoja_005098 targets

Organism: Glycine soja
Source: PlantRegMap
Method: promoter motif matches that lie in conserved elements or pass the FunTFBS conservation filter

Targets with a functional binding site (FunTFBS) (118):
glysoja_040828, glysoja_021133, glysoja_022817, glysoja_009177, glysoja_009060, glysoja_007833, glysoja_026042, glysoja_028866, glysoja_026770, glysoja_013318, glysoja_027351, glysoja_017309, glysoja_028524, glysoja_024008, glysoja_003108, glysoja_009962, glysoja_000227, glysoja_002358, glysoja_037011, glysoja_011153, glysoja_007785, glysoja_004973, glysoja_031824, glysoja_025949, glysoja_043870,
glysoja_044918, glysoja_022547, glysoja_032442, glysoja_014309, glysoja_019934, glysoja_028797, glysoja_008685, glysoja_007058, glysoja_014187, glysoja_020661, glysoja_028120, glysoja_012222, glysoja_039543, glysoja_010388, glysoja_031529, glysoja_024032, glysoja_046124, glysoja_034480, glysoja_009098, glysoja_029092, glysoja_010193, glysoja_020783, glysoja_015960, glysoja_050083, glysoja_037523,
glysoja_026282, glysoja_046494, glysoja_048955, glysoja_046579, glysoja_019894, glysoja_001731, glysoja_035388, glysoja_003853, glysoja_012330, glysoja_047761, glysoja_018227, glysoja_008423, glysoja_005032, glysoja_044690, glysoja_042278, glysoja_029585, glysoja_012870, glysoja_036745, glysoja_014045, glysoja_044130, glysoja_012956, glysoja_024559, glysoja_007679, glysoja_002524, glysoja_049600,
glysoja_020921, glysoja_027000, glysoja_000417, glysoja_037746, glysoja_034163, glysoja_015853, glysoja_008270, glysoja_012212, glysoja_028527, glysoja_004835, glysoja_020867, glysoja_027848, glysoja_034913, glysoja_034349, glysoja_028316, glysoja_016320, glysoja_045538, glysoja_025967, glysoja_049765, glysoja_006716, glysoja_041277, glysoja_036988, glysoja_027529, glysoja_021645, glysoja_007131,
glysoja_012853, glysoja_032433, glysoja_010899, glysoja_030620, glysoja_014406, glysoja_030987, glysoja_037999, glysoja_005778, glysoja_025968, glysoja_011678, glysoja_025920, glysoja_005609, glysoja_006931, glysoja_021670, glysoja_016840, glysoja_039816, glysoja_020884, glysoja_019509

Targets with a motif in a conserved element (446):
glysoja_000059, glysoja_000195, glysoja_000226, glysoja_000306, glysoja_000337, glysoja_000518, glysoja_000558, glysoja_000621, glysoja_000670, glysoja_000748, glysoja_000940, glysoja_001100, glysoja_001682, glysoja_001735, glysoja_001748, glysoja_001854, glysoja_002004, glysoja_002094, glysoja_002146, glysoja_002293, glysoja_002601, glysoja_002644, glysoja_002672, glysoja_002848, glysoja_002998,
glysoja_003181, glysoja_003233, glysoja_003367, glysoja_003413, glysoja_003449, glysoja_003563, glysoja_003588, glysoja_003641, glysoja_003712, glysoja_003925, glysoja_003971, glysoja_004048, glysoja_004059, glysoja_004145, glysoja_004186, glysoja_004510, glysoja_004622, glysoja_004689, glysoja_004788, glysoja_004929, glysoja_005053, glysoja_005124, glysoja_005194, glysoja_005247, glysoja_005366,
glysoja_005391, glysoja_005405, glysoja_005690, glysoja_005795, glysoja_005810, glysoja_005898, glysoja_005917, glysoja_005982, glysoja_006068, glysoja_006234, glysoja_006300, glysoja_006714, glysoja_006779, glysoja_006846, glysoja_006915, glysoja_006970, glysoja_007047, glysoja_007207, glysoja_007253, glysoja_007287, glysoja_007291, glysoja_007411, glysoja_007459, glysoja_007586, glysoja_007901,
glysoja_008217, glysoja_008414, glysoja_008477, glysoja_008583, glysoja_008805, glysoja_008940, glysoja_009022, glysoja_009047, glysoja_009180, glysoja_009378, glysoja_009394, glysoja_009402, glysoja_009468, glysoja_009488, glysoja_009517, glysoja_009950, glysoja_010087, glysoja_010094, glysoja_010125, glysoja_010234, glysoja_010426, glysoja_010644, glysoja_010652, glysoja_010653, glysoja_010718,
glysoja_011044, glysoja_011052, glysoja_011142, glysoja_011368, glysoja_011421, glysoja_011422, glysoja_011572, glysoja_011636, glysoja_011670, glysoja_011699, glysoja_011753, glysoja_011807, glysoja_011891, glysoja_011951, glysoja_011967, glysoja_012021, glysoja_012066, glysoja_012363, glysoja_012375, glysoja_012414, glysoja_012417, glysoja_012489, glysoja_012505, glysoja_012593, glysoja_012661,
glysoja_012748, glysoja_012757, glysoja_012792, glysoja_012887, glysoja_012943, glysoja_013031, glysoja_013042, glysoja_013079, glysoja_013107, glysoja_013161, glysoja_013164, glysoja_013165, glysoja_013315, glysoja_013325, glysoja_013368, glysoja_013422, glysoja_013448, glysoja_013460, glysoja_013577, glysoja_013583, glysoja_013693, glysoja_013816, glysoja_013821, glysoja_013831, glysoja_013845,
glysoja_013965, glysoja_014039, glysoja_014047, glysoja_014085, glysoja_014153, glysoja_014266, glysoja_014304, glysoja_014313, glysoja_014366, glysoja_014530, glysoja_014700, glysoja_014702, glysoja_014718, glysoja_014755, glysoja_015091, glysoja_015101, glysoja_015187, glysoja_015198, glysoja_015322, glysoja_015360, glysoja_015397, glysoja_015670, glysoja_015672, glysoja_015727, glysoja_015728,
glysoja_015868, glysoja_015926, glysoja_015967, glysoja_016099, glysoja_016117, glysoja_016316, glysoja_016335, glysoja_016594, glysoja_016749, glysoja_016780, glysoja_016885, glysoja_016991, glysoja_017051, glysoja_017112, glysoja_017294, glysoja_017324, glysoja_017366, glysoja_017422, glysoja_017566, glysoja_018451, glysoja_018490, glysoja_018583, glysoja_018699, glysoja_018849, glysoja_018886,
glysoja_019142, glysoja_019305, glysoja_019514, glysoja_019597, glysoja_019609, glysoja_019620, glysoja_019723, glysoja_019763, glysoja_019853, glysoja_019871, glysoja_019922, glysoja_019937, glysoja_019974, glysoja_020039, glysoja_020164, glysoja_020197, glysoja_020206, glysoja_020234, glysoja_020252, glysoja_020328, glysoja_020347, glysoja_020425, glysoja_020470, glysoja_020616, glysoja_020621,
glysoja_021122, glysoja_021196, glysoja_021311, glysoja_021487, glysoja_021552, glysoja_021695, glysoja_021769, glysoja_022052, glysoja_022441, glysoja_022466, glysoja_022915, glysoja_022934, glysoja_023000, glysoja_023006, glysoja_023052, glysoja_023232, glysoja_023438, glysoja_023489, glysoja_023593, glysoja_023626, glysoja_023785, glysoja_024088, glysoja_024151, glysoja_024223, glysoja_024308,
glysoja_024475, glysoja_024476, glysoja_024783, glysoja_024957, glysoja_024974, glysoja_025214, glysoja_025364, glysoja_025889, glysoja_026004, glysoja_026041, glysoja_026111, glysoja_026380, glysoja_026598, glysoja_026822, glysoja_026924, glysoja_026940, glysoja_027066, glysoja_027147, glysoja_027227, glysoja_027365, glysoja_027410, glysoja_027570, glysoja_027588, glysoja_027593, glysoja_027720,
glysoja_027842, glysoja_027895, glysoja_027918, glysoja_028004, glysoja_028195, glysoja_028451, glysoja_028481, glysoja_028516, glysoja_028550, glysoja_028558, glysoja_028736, glysoja_028762, glysoja_028766, glysoja_028872, glysoja_028960, glysoja_028971, glysoja_029008, glysoja_029291, glysoja_029474, glysoja_029614, glysoja_029713, glysoja_029717, glysoja_029744, glysoja_029921, glysoja_029935,
glysoja_030048, glysoja_030189, glysoja_030193, glysoja_030492, glysoja_030528, glysoja_030565, glysoja_030600, glysoja_030743, glysoja_030808, glysoja_030908, glysoja_031133, glysoja_031346, glysoja_031353, glysoja_031397, glysoja_031401, glysoja_031415, glysoja_031480, glysoja_031594, glysoja_032016, glysoja_032287, glysoja_032445, glysoja_032587, glysoja_032601, glysoja_032632, glysoja_032695,
glysoja_032921, glysoja_033045, glysoja_033101, glysoja_033222, glysoja_033223, glysoja_033227, glysoja_033536, glysoja_033545, glysoja_033584, glysoja_033585, glysoja_033970, glysoja_034294, glysoja_034654, glysoja_034820, glysoja_034821, glysoja_035082, glysoja_035239, glysoja_035955, glysoja_036007, glysoja_036526, glysoja_036544, glysoja_036566, glysoja_036736, glysoja_036871, glysoja_036962,
glysoja_036996, glysoja_037204, glysoja_037205, glysoja_037315, glysoja_037458, glysoja_037680, glysoja_037720, glysoja_037721, glysoja_037779, glysoja_037900, glysoja_037967, glysoja_038015, glysoja_038301, glysoja_038322, glysoja_038419, glysoja_038451, glysoja_038745, glysoja_038829, glysoja_038836, glysoja_039200, glysoja_039369, glysoja_039408, glysoja_039790, glysoja_039804, glysoja_039819,
glysoja_039912, glysoja_039915, glysoja_039939, glysoja_040044, glysoja_040070, glysoja_040099, glysoja_040292, glysoja_040429, glysoja_040489, glysoja_040739, glysoja_040740, glysoja_040941, glysoja_040990, glysoja_041055, glysoja_041419, glysoja_041617, glysoja_041673, glysoja_041775, glysoja_042146, glysoja_042154, glysoja_042186, glysoja_042209, glysoja_042308, glysoja_042451, glysoja_042468,
glysoja_042777, glysoja_042922, glysoja_042933, glysoja_043687, glysoja_043705, glysoja_043708, glysoja_043981, glysoja_044135, glysoja_044216, glysoja_044334, glysoja_044452, glysoja_044491, glysoja_044668, glysoja_044816, glysoja_044900, glysoja_045145, glysoja_045450, glysoja_045452, glysoja_045770, glysoja_045841, glysoja_045873, glysoja_046049, glysoja_046102, glysoja_046538, glysoja_046690,
glysoja_046777, glysoja_046862, glysoja_046904, glysoja_047101, glysoja_047465, glysoja_047513, glysoja_047608, glysoja_047804, glysoja_048153, glysoja_048365, glysoja_048383, glysoja_048405, glysoja_048506, glysoja_048782, glysoja_048979, glysoja_049127, glysoja_049356, glysoja_049515, glysoja_049607, glysoja_049767, glysoja_050040
